A KEGG organism pathway
Organism: Alexandromys fortis (reed vole) (Eukaryotes > Animals > Mammals > Rodents)
Derived from the reference map by orthology, which does not show that the pathway is active here.

[Interactions and regulation (reference wiring, genes placed by orthology)]
* UDP-N-acetyl-alpha-D-glucosamine activates Camk2g group (Camk2g, Camk2b, Camk2d, Camk2a), Tnni3 and Pln.
* UDP-N-acetyl-alpha-D-glucosamine inhibits Sp1.
* Camk2g group activates Ryr2.
* Sp1 indirectly activates Atp2a1/Atp2a2/Atp2a3.
* Prkcb indirectly activates Nfkb1/Rela.
* Nfkb1/Rela induces expression of Mmp2/Mmp9, Col1a2/Col1a1/Col3a1 and Tgfb1/Tgfb2/Tgfb3.
* Nfkb1/Rela indirectly activates Agt, Ren and 126492595 [CMA1]/126492596 [CMA1]/126492610 [CMA1].
* [Protein]-N(epsilon)-(carboxymethyl)lysine/[Protein]-N(epsilon)-(carboxyethyl)lysine/[Protein]-pyrraline indirectly activates Nfkb1/Rela.
* [Protein]-N(epsilon)-(carboxymethyl)lysine/[Protein]-N(epsilon)-(carboxyethyl)lysine/[Protein]-pyrraline activates Ager.
* Ager indirectly activates Mapk12 group (Mapk12, Mapk11, Mapk13, Mapk14), the complex of 126496058 [CYBB] + Cyba + Ncf1 + Ncf2 + Rac1/Rac2 + Ncf4, Nfkb1/Rela and Mapk8/Mapk10/Mapk9.
* Ren activates Angiotensin I.
* Hydrogen peroxide/Superoxide indirectly activates Nfkb1/Rela.
* 126492595 [CMA1]/126492596 [CMA1]/126492610 [CMA1] activates Angiotensin II.
* Agtr1/126501581 [AGTR1] indirectly activates the complex of 126496058 [CYBB] + Cyba + Ncf1 + Ncf2 + Rac1/Rac2 + Ncf4.
* Fatty acid activates Ppara.
* Ppara induces expression of Cpt1b, Pdk4/Pdk3/Pdk2 and Cd36.
* Ins activates Insr.
* Insr activates Irs1 by phosphorylation.
* Irs1 has lost its interaction with Pik3ca group (Pik3ca, Pik3cb, Pik3cd, Pik3r2, Pik3r3, Pik3r1).
* Pik3ca group has lost its interaction with Phosphatidylinositol-3,4,5-trisphosphate.
* Phosphatidylinositol-3,4,5-trisphosphate activates Akt2/Akt3/Akt1.
* Akt2/Akt3/Akt1 indirectly activates Mtor.
* Akt2/Akt3/Akt1 activates Tbc1d4 by phosphorylation.
* Akt2/Akt3/Akt1 has lost its interaction with Gsk3b.
* Gsk3b inhibits Gys1/Gys2 by phosphorylation.
* Gys1/Gys2 activates Starch.
* N-Acylsphingosine activates Prkca/Prkcd, Ptpa, Ppp1cb group (Ppp1cb, Ppp1ca, Ppp1cc, 126488330 [PPP1C], 126488640 [PPP1C]), Ctsd and Prkcz.
* Prkca/Prkcd inhibits Irs1 by phosphorylation.
* Pdk4/Pdk3/Pdk2 inhibits Pdha2/Pdha1/Pdhb.
* Hydrogen peroxide activates Vdac1 group (Vdac1, Vdac2, Vdac3, Slc25a5, Slc25a31, Slc25a4, Ppif, 126509080 [VDAC2], 126498665 [SLC25A4S]).
* Hydrogen peroxide/Superoxide indirectly activates Prkca/Prkcb/Prkcg.
* Prkca/Prkcb/Prkcg indirectly inhibits Nos3.
* Nos3 activates Nitric oxide.
* UDP-N-acetyl-alpha-D-glucosamine inhibits Nos3.
* Parp1/126504801 [PARP1] inhibits Gapdh group (Gapdh, 126488335 [GAPDH], 126489157 [GAPDH], 126489392 [GAPDH], 126491336 [GAPDH], 126493122 [GAPDH], 126493360 [GAPDH], 126493612 [GAPDH], 126496549 [GAPDH], 126497173 [GAPDH], 126497483 [GAPDH], 126497898 [GAPDH], 126498026 [GAPDH], 126499416 [GAPDH], 126500328 [GAPDH], 126502728 [GAPDH], 126503212 [GAPDH], 126504018 [GAPDH], 126505649 [GAPDH], 126506093 [GAPDH], 126506749 [GAPDH], 126511997 [GAPDH], 126513392 [GAPDH], 126514421 [GAPDH], 126514747 [GAPDH]).
* Tgfb1/Tgfb2/Tgfb3 activates Tgfbr1/Tgfbr2.
* Tgfbr1/Tgfbr2 activates Smad2/Smad3.
* Smad2/Smad3 induces expression of Tgfb1/Tgfb2/Tgfb3, Col1a2/Col1a1/Col3a1 and Mmp2/Mmp9.
* 126487553 [ACE] activates Angiotensin II.
* Angiotensin II activates Agtr1/126501581 [AGTR1].
* Agtr1/126501581 [AGTR1] indirectly activates Plcb1 group (Plcb1, Plcb4, Plcb2, Plcb3).
* D-Glucose indirectly activates Prkcb.
* Prkcb indirectly activates Tgfb1/Tgfb2/Tgfb3, Col1a2/Col1a1/Col3a1 and Mmp2/Mmp9.
* Diacylglycerol activates Plcb1 group and Prkcb.
* D-Glucose indirectly inhibits G6pd.
* G6pd has lost its interaction with NADPH.
* Gsr has lost its interaction with Glutathione.

[Genes]
* G6pd (126490255): glucose-6-phosphate 1-dehydrogenase [K00036; EC 1.1.1.49, 1.1.1.363]
* 126488335: glyceraldehyde-3-phosphate dehydrogenase-like [K00134; EC 1.2.1.12]
* 126489157: glyceraldehyde-3-phosphate dehydrogenase-like [K00134; EC 1.2.1.12]
* 126489392: glyceraldehyde-3-phosphate dehydrogenase-like [K00134; EC 1.2.1.12]
* 126491336: glyceraldehyde-3-phosphate dehydrogenase-like [K00134; EC 1.2.1.12]
* 126493122: glyceraldehyde-3-phosphate dehydrogenase-like [K00134; EC 1.2.1.12]
* 126493360: glyceraldehyde-3-phosphate dehydrogenase-like [K00134; EC 1.2.1.12]
* 126493612: glyceraldehyde-3-phosphate dehydrogenase-like [K00134; EC 1.2.1.12]
* 126496549: glyceraldehyde-3-phosphate dehydrogenase-like [K00134; EC 1.2.1.12]
* 126497173: glyceraldehyde-3-phosphate dehydrogenase-like [K00134; EC 1.2.1.12]
* 126497483: glyceraldehyde-3-phosphate dehydrogenase-like [K00134; EC 1.2.1.12]
* 126497898: glyceraldehyde-3-phosphate dehydrogenase-like [K00134; EC 1.2.1.12]
* 126498026: glyceraldehyde-3-phosphate dehydrogenase-like [K00134; EC 1.2.1.12]
* 126499416: glyceraldehyde-3-phosphate dehydrogenase-like [K00134; EC 1.2.1.12]
* 126500328: glyceraldehyde-3-phosphate dehydrogenase-like [K00134; EC 1.2.1.12]
* 126502728: glyceraldehyde-3-phosphate dehydrogenase-like [K00134; EC 1.2.1.12]
* 126503212: glyceraldehyde-3-phosphate dehydrogenase-like [K00134; EC 1.2.1.12]
* 126504018: glyceraldehyde-3-phosphate dehydrogenase-like [K00134; EC 1.2.1.12]
* 126505649: glyceraldehyde-3-phosphate dehydrogenase-like [K00134; EC 1.2.1.12]
* 126506093: glyceraldehyde-3-phosphate dehydrogenase-like [K00134; EC 1.2.1.12]
* 126506749: glyceraldehyde-3-phosphate dehydrogenase-like [K00134; EC 1.2.1.12]
* 126511997: glyceraldehyde-3-phosphate dehydrogenase-like [K00134; EC 1.2.1.12]
* 126513392: glyceraldehyde-3-phosphate dehydrogenase-like [K00134; EC 1.2.1.12]
* 126514421: glyceraldehyde-3-phosphate dehydrogenase-like [K00134; EC 1.2.1.12]
* 126514747: glyceraldehyde-3-phosphate dehydrogenase-like [K00134; EC 1.2.1.12]
* Gapdh (126514865): glyceraldehyde-3-phosphate dehydrogenase [K00134; EC 1.2.1.12]
* Pdha2 (126488334): pyruvate dehydrogenase E1 component subunit alpha, testis-specific form, mitochondrial isoform X1 [K00161; EC 1.2.4.1]
* Pdha1 (126515030): pyruvate dehydrogenase E1 component subunit alpha, somatic form, mitochondrial [K00161; EC 1.2.4.1]
* Pdhb (126513027): pyruvate dehydrogenase E1 component subunit beta, mitochondrial [K00162; EC 1.2.4.1]
* Sdha (126503725): succinate dehydrogenase [ubiquinone] flavoprotein subunit, mitochondrial [K00234; EC 1.3.5.1]
* 126502707: succinate dehydrogenase [ubiquinone] iron-sulfur subunit, mitochondrial-like [K00235; EC 1.3.5.1]
* Sdhb (126508843): succinate dehydrogenase [ubiquinone] iron-sulfur subunit, mitochondrial [K00235; EC 1.3.5.1]
* Sdhc (126502136): succinate dehydrogenase cytochrome b560 subunit, mitochondrial isoform X1 [K00236]
* Sdhd (126509992): succinate dehydrogenase [ubiquinone] cytochrome b small subunit, mitochondrial isoform X1 [K00237]
* Gsr (126504449): glutathione reductase, mitochondrial isoform X1 [K00383; EC 1.8.1.7]
* Uqcrfs1 (126501702): cytochrome b-c1 complex subunit Rieske, mitochondrial [K00411; EC 7.1.1.8]
* Cyc1 (126503410): cytochrome c1, heme protein, mitochondrial [K00413]
* Uqcrc1 (126499948): cytochrome b-c1 complex subunit 1, mitochondrial [K00414]
* Uqcrc2 (126502311): cytochrome b-c1 complex subunit 2, mitochondrial [K00415]
* Uqcrh (126494154): cytochrome b-c1 complex subunit 6, mitochondrial [K00416]
* 126492264: cytochrome b-c1 complex subunit 7-like [K00417]
* 126511799: cytochrome b-c1 complex subunit 7-like [K00417]
* Uqcrb (126513918): cytochrome b-c1 complex subunit 7 [K00417]
* Uqcrq (126510968): cytochrome b-c1 complex subunit 8 [K00418]
* Uqcr10 (126501003): cytochrome b-c1 complex subunit 9 [K00419]
* Uqcr11 (126489287): cytochrome b-c1 complex subunit 10 [K00420]
* 126491355: cytochrome b-c1 complex subunit 10-like [K00420]
* Gys1 (126488141): LOW QUALITY PROTEIN: glycogen [starch] synthase, muscle [K00693; EC 2.4.1.11]
* Gys2 (126497310): glycogen [starch] synthase, liver [K00693; EC 2.4.1.11]
* Gfpt2 (126511403): glutamine--fructose-6-phosphate aminotransferase [isomerizing] 2 isoform X1 [K00820; EC 2.6.1.16]
* Gfpt1 (126515598): glutamine--fructose-6-phosphate aminotransferase [isomerizing] 1 isoform X1 [K00820; EC 2.6.1.16]
* Pdk4 (126489516): pyruvate dehydrogenase kinase, isozyme 4 [K00898; EC 2.7.11.2]
* Pdk3 (126491064): pyruvate dehydrogenase kinase, isozyme 3 [K00898; EC 2.7.11.2]
* Pdk2 (126510231): pyruvate dehydrogenase kinase, isozyme 2 [K00898; EC 2.7.11.2]
* Pik3ca (126499173): phosphatidylinositol 4,5-bisphosphate 3-kinase catalytic subunit alpha isoform [K00922; EC 2.7.1.153]
* Pik3cb (126499912): phosphatidylinositol 4,5-bisphosphate 3-kinase catalytic subunit beta isoform isoform X1 [K00922; EC 2.7.1.153]
* Pik3cd (126508229): phosphatidylinositol 4,5-bisphosphate 3-kinase catalytic subunit delta isoform isoform X1 [K00922; EC 2.7.1.153]
* 126487553: angiotensin-converting enzyme [K01283; EC 3.4.15.1]
* 126492595: mast cell protease 4-like [K01329; EC 3.4.21.39]
* 126492596: mast cell protease 4-like [K01329; EC 3.4.21.39]
* 126492610: chymase-like [K01329; EC 3.4.21.39]
* Ctsd (126498544): cathepsin D [K01379; EC 3.4.23.5]
* Ren (126505049): renin [K01380; EC 3.4.23.15]
* Mmp2 (126502468): 72 kDa type IV collagenase [K01398; EC 3.4.24.24]
* Mmp9 (126506880): matrix metalloproteinase-9 isoform X1 [K01403; EC 3.4.24.35]
* Atp5pb (126493838): ATP synthase F(0) complex subunit B1, mitochondrial [K02127]
* Atp5mc3 (126487955): ATP synthase F(0) complex subunit C3, mitochondrial [K02128]
* 126489147: ATP synthase F(0) complex subunit C1, mitochondrial-like [K02128]
* 126489195: ATP synthase F(0) complex subunit C1, mitochondrial-like [K02128]
* Atp5mc2 (126491213): ATP synthase F(0) complex subunit C2, mitochondrial isoform X1 [K02128]
* 126491305: ATP synthase F(0) complex subunit C2, mitochondrial-like [K02128]
* 126497246: ATP synthase F(0) complex subunit C1, mitochondrial-like [K02128]
* 126501626: ATP synthase F(0) complex subunit C1, mitochondrial-like [K02128]
* 126503436: ATP synthase F(0) complex subunit C2, mitochondrial [K02128]
* 126506839: ATP synthase F(0) complex subunit C2, mitochondrial-like [K02128]
* Atp5mc1 (126510508): ATP synthase F(0) complex subunit C1, mitochondrial [K02128]
* 126513175: ATP synthase F(0) complex subunit C2, mitochondrial-like [K02128]
* Atp5pf (126499379): ATP synthase-coupling factor 6, mitochondrial [K02131]
* Atp5f1a (126507340): ATP synthase subunit alpha, mitochondrial [K02132]
* Atp5f1b (126492030): ATP synthase subunit beta, mitochondrial [K02133; EC 7.1.2.2]
* Atp5f1d (126489362): ATP synthase subunit delta, mitochondrial [K02134]
* 126499919: ATP synthase subunit epsilon, mitochondrial-like [K02135]
* Atp5f1e (126508081): ATP synthase subunit epsilon, mitochondrial [K02135]
* 126506708: ATP synthase subunit gamma, mitochondrial isoform X1 [K02136]
* Atp5po (126515273): ATP synthase subunit O, mitochondrial [K02137]
* Atp5pd (126500429): ATP synthase subunit d, mitochondrial [K02138]
* Cox4i2 (126507121): cytochrome c oxidase subunit 4 isoform 2, mitochondrial [K02263]
* Cox4i1 (126515512): cytochrome c oxidase subunit 4 isoform 1, mitochondrial [K02263]
* Cox5a (126507546): cytochrome c oxidase subunit 5A, mitochondrial [K02264]
* 126486612: cytochrome c oxidase subunit 5B, mitochondrial-like [K02265]
* 126491352: cytochrome c oxidase subunit 5B, mitochondrial-like [K02265]
* 126496236: cytochrome c oxidase subunit 5B, mitochondrial-like [K02265]
* Cox5b (126496955): cytochrome c oxidase subunit 5B, mitochondrial isoform X1 [K02265]
* Cox6a1 (126494303): cytochrome c oxidase subunit 6A1, mitochondrial [K02266]
* 126496085: cytochrome c oxidase subunit 6A1, mitochondrial [K02266]
* Cox6a2 (126515979): cytochrome c oxidase subunit 6A2, mitochondrial [K02266]
* Cox6b1 (126486677): cytochrome c oxidase subunit 6B1 [K02267]
* 126487443: cytochrome c oxidase subunit 6B1-like [K02267]
* Cox6b2 (126493644): cytochrome c oxidase subunit 6B2 [K02267]
* 126496305: cytochrome c oxidase subunit 6B1 [K02267]
* 126505161: cytochrome c oxidase subunit 6B1-like [K02267]
* Cox6c (126514379): cytochrome c oxidase subunit 6C-2 [K02268]
* Cox7a1 (126486765): cytochrome c oxidase subunit 7A1, mitochondrial [K02270]
* Cox7a2 (126491240): cytochrome c oxidase subunit 7A2, mitochondrial [K02270]
* Cox7a2l (126504082): cytochrome c oxidase subunit 7A-related protein, mitochondrial isoform X1 [K02270]
* Cox7b (126493461): cytochrome c oxidase subunit 7B, mitochondrial [K02271]
* Cox7b2 (126506197): cytochrome c oxidase subunit 7B2, mitochondrial [K02271]
* Cox7c (126487178): cytochrome c oxidase subunit 7C, mitochondrial [K02272]
* 126491142: cytochrome c oxidase subunit 7C, mitochondrial-like [K02272]
* 126504594: cytochrome c oxidase subunit 7C, mitochondrial [K02272]
* Cox8a (126498347): cytochrome c oxidase subunit 8A, mitochondrial [K02273]
* 126498551: cytochrome c oxidase subunit 8B, mitochondrial-like [K02273]
* Cox8c (126507173): cytochrome c oxidase subunit 8C, mitochondrial [K02273]
* 126514755: cytochrome c oxidase subunit 8A, mitochondrial [K02273]
* Nfkb1 (126502367): nuclear factor NF-kappa-B p105 subunit [K02580]
* Pik3r2 (126491758): phosphatidylinositol 3-kinase regulatory subunit beta [K02649]
* Pik3r3 (126494148): phosphatidylinositol 3-kinase regulatory subunit gamma [K02649]
* Pik3r1 (126512534): phosphatidylinositol 3-kinase regulatory subunit alpha isoform X1 [K02649]
* Prkca (126514970): protein kinase C alpha type [K02677; EC 2.7.11.13]
* Gsk3b (126505874): glycogen synthase kinase-3 beta [K03083; EC 2.7.11.26]
* Ndufs1 (126508872): NADH-ubiquinone oxidoreductase 75 kDa subunit, mitochondrial [K03934; EC 7.1.1.2]
* Ndufs2 (126502202): NADH dehydrogenase [ubiquinone] iron-sulfur protein 2, mitochondrial [K03935; EC 7.1.1.2]
* Ndufs3 (126489754): NADH dehydrogenase [ubiquinone] iron-sulfur protein 3, mitochondrial [K03936; EC 7.1.1.2]
* Ndufs4 (126507973): NADH dehydrogenase [ubiquinone] iron-sulfur protein 4, mitochondrial [K03937]
* 126501147: LOW QUALITY PROTEIN: NADH dehydrogenase [ubiquinone] iron-sulfur protein 5-like [K03938]
* Ndufs5 (126513137): NADH dehydrogenase [ubiquinone] iron-sulfur protein 5 [K03938]
* Ndufs6 (126503799): NADH dehydrogenase [ubiquinone] iron-sulfur protein 6, mitochondrial [K03939]
* Ndufs7 (126489275): NADH dehydrogenase [ubiquinone] iron-sulfur protein 7, mitochondrial [K03940; EC 7.1.1.2]
* Ndufs8 (126498626): NADH dehydrogenase [ubiquinone] iron-sulfur protein 8, mitochondrial [K03941; EC 7.1.1.2]
* 126513396: NADH dehydrogenase [ubiquinone] iron-sulfur protein 8, mitochondrial-like [K03941; EC 7.1.1.2]
* Ndufv1 (126498279): NADH dehydrogenase [ubiquinone] flavoprotein 1, mitochondrial isoform X1 [K03942; EC 7.1.1.2]
* 126507262: LOW QUALITY PROTEIN: NADH dehydrogenase [ubiquinone] flavoprotein 2, mitochondrial-like [K03943; EC 7.1.1.2]
* Ndufv2 (126508279): NADH dehydrogenase [ubiquinone] flavoprotein 2, mitochondrial [K03943; EC 7.1.1.2]
* Ndufv3 (126499007): NADH dehydrogenase [ubiquinone] flavoprotein 3, mitochondrial isoform X1 [K03944]
* Ndufa1 (126488457): NADH dehydrogenase [ubiquinone] 1 alpha subcomplex subunit 1 [K03945]
* Ndufa2 (126493381): NADH dehydrogenase [ubiquinone] 1 alpha subcomplex subunit 2 [K03946]
* 126489705: NADH dehydrogenase [ubiquinone] 1 alpha subcomplex subunit 3-like [K03947]
* Ndufa3 (126493070): NADH dehydrogenase [ubiquinone] 1 alpha subcomplex subunit 3 [K03947]
* 126493187: NADH dehydrogenase [ubiquinone] 1 alpha subcomplex subunit 3-like [K03947]
* 126510209: NADH dehydrogenase [ubiquinone] 1 alpha subcomplex subunit 3-like [K03947]
* 126516031: NADH dehydrogenase [ubiquinone] 1 alpha subcomplex subunit 3-like [K03947]
* 126490692: cytochrome c oxidase subunit NDUFA4-like [K03948]
* 126491846: cytochrome c oxidase subunit NDUFA4-like [K03948]
* 126496415: cytochrome c oxidase subunit NDUFA4-like [K03948]
* 126497317: cytochrome c oxidase subunit NDUFA4-like [K03948]
* Coxfa4 (126503900): cytochrome c oxidase subunit NDUFA4 [K03948]
* 126504632: NADH dehydrogenase [ubiquinone] 1 alpha subcomplex subunit 4-like 2 [K03948]
* Coxfa4l2 (126514784): NADH dehydrogenase [ubiquinone] 1 alpha subcomplex subunit 4-like 2 [K03948]
* 126490155: LOW QUALITY PROTEIN: NADH dehydrogenase [ubiquinone] 1 alpha subcomplex subunit 5-like [K03949]
* 126501288: NADH dehydrogenase [ubiquinone] 1 alpha subcomplex subunit 5-like [K03949]
* Ndufa5 (126503936): NADH dehydrogenase [ubiquinone] 1 alpha subcomplex subunit 5 [K03949]
* Ndufa6 (126515720): NADH dehydrogenase [ubiquinone] 1 alpha subcomplex subunit 6 [K03950]
* Ndufa7 (126494056): NADH dehydrogenase [ubiquinone] 1 alpha subcomplex subunit 7 [K03951]
* Ndufa8 (126491254): NADH dehydrogenase [ubiquinone] 1 alpha subcomplex subunit 8 [K03952]
* Ndufa9 (126488476): NADH dehydrogenase [ubiquinone] 1 alpha subcomplex subunit 9, mitochondrial [K03953]
* Ndufa10 (126514264): NADH dehydrogenase [ubiquinone] 1 alpha subcomplex subunit 10, mitochondrial isoform X1 [K03954]
* 126498075: acyl carrier protein, mitochondrial-like [K03955]
* Ndufab1 (126502390): acyl carrier protein, mitochondrial [K03955]
* Ndufa11 (126490343): NADH dehydrogenase [ubiquinone] 1 alpha subcomplex subunit 11 [K03956]
* Ndufb1 (126507225): NADH dehydrogenase [ubiquinone] 1 beta subcomplex subunit 1 [K03957]
* 126487768: NADH dehydrogenase [ubiquinone] 1 beta subcomplex subunit 2, mitochondrial-like [K03958]
* Ndufb2 (126505152): NADH dehydrogenase [ubiquinone] 1 beta subcomplex subunit 2, mitochondrial [K03958]
* Ndufb3 (126511864): NADH dehydrogenase [ubiquinone] 1 beta subcomplex subunit 3 [K03959]
* 126492690: NADH dehydrogenase [ubiquinone] 1 beta subcomplex subunit 4-like [K03960]
* 126494085: NADH dehydrogenase [ubiquinone] 1 beta subcomplex subunit 4-like [K03960]
* Ndufb4 (126505812): NADH dehydrogenase [ubiquinone] 1 beta subcomplex subunit 4 [K03960]
* Ndufb5 (126499252): NADH dehydrogenase [ubiquinone] 1 beta subcomplex subunit 5, mitochondrial [K03961]
* Ndufb6 (126503634): NADH dehydrogenase [ubiquinone] 1 beta subcomplex subunit 6 isoform X1 [K03962]
* Ndufb7 (126487757): NADH dehydrogenase [ubiquinone] 1 beta subcomplex subunit 7 [K03963]
* Ndufb8 (126503834): NADH dehydrogenase [ubiquinone] 1 beta subcomplex subunit 8, mitochondrial [K03964]
* Ndufb9 (126503423): NADH dehydrogenase [ubiquinone] 1 beta subcomplex subunit 9 [K03965]
* Ndufb10 (126497451): NADH dehydrogenase [ubiquinone] 1 beta subcomplex subunit 10 [K03966]
* Ndufc1 (126499235): NADH dehydrogenase [ubiquinone] 1 subunit C1, mitochondrial [K03967]
* Ndufc2 (126508996): NADH dehydrogenase [ubiquinone] 1 subunit C2 [K03968]
* Agtr1 (126490666): type-1 angiotensin II receptor [K04166]
* 126501581: type-1 angiotensin II receptor A [K04166]
* Tgfbr2 (126491130): TGF-beta receptor type-2 isoform X1 [K04388; EC 2.7.11.30]
* Rac1 (126489822): ras-related C3 botulinum toxin substrate 1 isoform X1 [K04392]
* Mapk8 (126500615): mitogen-activated protein kinase 8 isoform X1 [K04440; EC 2.7.11.24]
* Mapk10 (126509741): mitogen-activated protein kinase 10 isoform X1 [K04440; EC 2.7.11.24]
* Mapk9 (126511413): mitogen-activated protein kinase 9 isoform X1 [K04440; EC 2.7.11.24]
* Mapk12 (126492719): mitogen-activated protein kinase 12 isoform X1 [K04441; EC 2.7.11.24]
* Mapk11 (126492755): mitogen-activated protein kinase 11 isoform X1 [K04441; EC 2.7.11.24]
* Mapk13 (126501977): mitogen-activated protein kinase 13 isoform X1 [K04441; EC 2.7.11.24]
* Mapk14 (126502008): mitogen-activated protein kinase 14 isoform X1 [K04441; EC 2.7.11.24]
* Akt2 (126492538): RAC-beta serine/threonine-protein kinase [K04456; EC 2.7.11.1]
* Akt3 (126502126): RAC-gamma serine/threonine-protein kinase isoform X1 [K04456; EC 2.7.11.1]
* Akt1 (126509082): RAC-alpha serine/threonine-protein kinase [K04456; EC 2.7.11.1]
* Smad2 (126507311): mothers against decapentaplegic homolog 2 [K04500]
* Camk2g (126491386): calcium/calmodulin-dependent protein kinase type II subunit gamma isoform X1 [K04515; EC 2.7.11.17]
* Camk2b (126500968): calcium/calmodulin-dependent protein kinase type II subunit beta isoform X1 [K04515; EC 2.7.11.17]
* Camk2d (126501684): calcium/calmodulin-dependent protein kinase type II subunit delta isoform X1 [K04515; EC 2.7.11.17]
* Camk2a (126511114): calcium/calmodulin-dependent protein kinase type II subunit alpha isoform X1 [K04515; EC 2.7.11.17]
* Ins (126498130): insulin [K04526]
* Insr (126491593): insulin receptor isoform X1 [K04527; EC 2.7.10.1]
* Tgfbr1 (126509812): TGF-beta receptor type-1 isoform X1 [K04674; EC 2.7.11.30]
* Sp1 (126491183): transcription factor Sp1 isoform X1 [K04684]
* Rela (126498562): transcription factor p65 isoform X1 [K04735]
* Ryr2 (126501578): ryanodine receptor 2 [K04962]
* Pln (126499047): phospholamban [K05852]
* Atp2a1 (126488249): sarcoplasmic/endoplasmic reticulum calcium ATPase 1 isoform X1 [K05853; EC 7.2.2.10]
* Atp2a2 (126511737): sarcoplasmic/endoplasmic reticulum calcium ATPase 2 isoform X1 [K05853; EC 7.2.2.10]
* Atp2a3 (126514016): sarcoplasmic/endoplasmic reticulum calcium ATPase 3 isoform X1 [K05853; EC 7.2.2.10]
* Plcb1 (126494829): 1-phosphatidylinositol 4,5-bisphosphate phosphodiesterase beta-1 isoform X1 [K05858; EC 3.1.4.11]
* Plcb4 (126496688): 1-phosphatidylinositol 4,5-bisphosphate phosphodiesterase beta-4 isoform X1 [K05858; EC 3.1.4.11]
* Plcb2 (126496753): 1-phosphatidylinositol 4,5-bisphosphate phosphodiesterase beta-2 isoform X1 [K05858; EC 3.1.4.11]
* Plcb3 (126498359): 1-phosphatidylinositol 4,5-bisphosphate phosphodiesterase beta-3 [K05858; EC 3.1.4.11]
* Vdac1 (126510981): voltage-dependent anion channel protein 1 [K05862]
* Slc25a5 (126488451): solute carrier family 25 (mitochondrial adenine nucleotide translocator), member 4/5/6/31 [K05863]
* 126498665: solute carrier family 25 (mitochondrial adenine nucleotide translocator), member 4/5/6/31 [K05863]
* Slc25a31 (126499302): solute carrier family 25 (mitochondrial adenine nucleotide translocator), member 4/5/6/31 [K05863]
* Slc25a4 (126504837): solute carrier family 25 (mitochondrial adenine nucleotide translocator), member 4/5/6/31 [K05863]
* Prkcd (126511136): protein kinase C delta type isoform X1 [K06068; EC 2.7.11.13]
* Col1a2 (126489505): collagen type I alpha [K06236]
* Col1a1 (126510326): collagen type I alpha [K06236]
* Cd36 (126500132): platelet glycoprotein 4 [K06259]
* 126488330: serine/threonine-protein phosphatase PP1-alpha catalytic subunit-like [K06269; EC 3.1.3.16]
* 126488640: serine/threonine-protein phosphatase PP1-alpha catalytic subunit-like [K06269; EC 3.1.3.16]
* Ppp1cb (126494310): serine/threonine-protein phosphatase PP1-beta catalytic subunit [K06269; EC 3.1.3.16]
* Ppp1ca (126498518): serine/threonine-protein phosphatase PP1-alpha catalytic subunit [K06269; EC 3.1.3.16]
* Ppp1cc (126511688): serine/threonine-protein phosphatase PP1-gamma catalytic subunit isoform X1 [K06269; EC 3.1.3.16]
* Slc2a4 (126514088): LOW QUALITY PROTEIN: solute carrier family 2, facilitated glucose transporter member 4 [K07191]
* Mtor (126508140): serine/threonine-protein kinase mTOR [K07203; EC 2.7.11.1]
* Ppara (126491970): peroxisome proliferator-activated receptor alpha [K07294]
* Slc2a1 (126513152): solute carrier family 2, facilitated glucose transporter member 1 [K07299]
* Rac2 (126515814): Ras-related C3 botulinum toxin substrate 2 [K07860]
* Cyba (126515561): cytochrome b-245 light chain [K08009]
* Ncf2 (126497365): neutrophil cytosol factor 2 [K08010]
* Ncf1 (126516028): neutrophil cytosol factor 1 [K08011]
* Ncf4 (126515818): neutrophil cytosol factor 4 [K08012]
* Cpt2 (126497994): carnitine O-palmitoyltransferase 2, mitochondrial [K08766; EC 2.3.1.21]
* Ppif (126499040): peptidyl-prolyl cis-trans isomerase F, mitochondrial [K09565; EC 5.2.1.8]
* Agt (126504617): angiotensinogen [K09821]
* 126487507: NADH dehydrogenase [ubiquinone] 1 beta subcomplex subunit 11, mitochondrial-like [K11351]
* 126512001: NADH dehydrogenase [ubiquinone] 1 beta subcomplex subunit 11, mitochondrial-like [K11351]
* Ndufb11 (126512894): NADH dehydrogenase [ubiquinone] 1 beta subcomplex subunit 11, mitochondrial [K11351]
* Ndufa12 (126503819): NADH dehydrogenase [ubiquinone] 1 alpha subcomplex subunit 12 [K11352]
* Ndufa13 (126494376): NADH dehydrogenase [ubiquinone] 1 alpha subcomplex subunit 13 [K11353]
* Tnni3 (126493689): troponin I, cardiac muscle [K12044]
* Nos3 (126489431): nitric oxide synthase, endothelial [K13242; EC 1.14.13.39]
* Tgfb1 (126494578): transforming growth factor beta-1 proprotein [K13375]
* Tgfb2 (126505361): transforming growth factor beta-2 proprotein isoform X1 [K13376]
* Tgfb3 (126507732): transforming growth factor beta-3 proprotein [K13377]
* Vdac2 (126491346): voltage-dependent anion channel protein 2 [K15040]
* 126509080: voltage-dependent anion channel protein 2 [K15040]
* Vdac3 (126504450): voltage-dependent anion channel protein 3 [K15041]
* Irs1 (126512943): insulin receptor substrate 1 [K16172]
* Ptpa (126509312): serine/threonine-protein phosphatase 2A activator [K17605]
* Tbc1d4 (126503120): TBC1 domain family member 4 isoform X1 [K17902]
* Prkcz (126508139): protein kinase C zeta type isoform X1 [K18952; EC 2.7.11.13]
* Cpt1b (126493333): carnitine O-palmitoyltransferase 1, muscle isoform [K19523; EC 2.3.1.21]
* Prkcb (126502354): protein kinase C beta type isoform X1 [K19662; EC 2.7.11.13]
* Prkcg (126493096): protein kinase C gamma type [K19663; EC 2.7.11.13]
* Col3a1 (126511814): collagen type III alpha [K19720]
* Ager (126495194): receptor for advanced glycosylation end products [K19722]
* 126496058: cytochrome b-245 heavy chain-like [K21421; EC 1.-.-.-]
* Mpc1l (126488499): mitochondrial pyruvate carrier 1-like protein [K22138]
* Mpc2 (126511346): mitochondrial pyruvate carrier 2 [K22139]
* Smad3 (126507403): mothers against decapentaplegic homolog 3 isoform X1 [K23605]
* Parp1 (126502132): LOW QUALITY PROTEIN: poly [ADP-ribose] polymerase 1 [K24070; EC 2.4.2.30]
* 126504801: LOW QUALITY PROTEIN: poly [ADP-ribose] polymerase 1-like [K24070; EC 2.4.2.30]

This pathway is Diabetic cardiomyopathy - Alexandromys fortis (reed vole).
KEGG pathway mfot05415
Class: Human Diseases > Cardiovascular disease
